Xylene degradation - Mycobacteroides sp. PCS013
KEGG pathway myy00622
Organism: Mycobacteroides sp. PCS013
Genes are placed on KEGG's reference pathway by orthology. The organism may not use every step.
Only part of this genome's gene assignments is listed here.
Class: Metabolism > Xenobiotics biodegradation and metabolism

## Reactions
4-Hydroxy-2-oxopentanoate => Pyruvate + Acetaldehyde. Acetaldehyde + Pyruvate <=> 4-Hydroxy-2-oxopentanoate (R00750, EC 4.1.3.39). Catalysed by 4-hydroxy 2-oxovalerate aldolase: dmpG (RHO23_23970).
